# Glutathione metabolism - Budorcas taxicolor (takin)
KEGG pathway btax00480
Organism: Budorcas taxicolor (takin) (Eukaryotes > Animals > Mammals > Artiodactyla)
The steps and any description are KEGG's general ones. This genome's genes are matched to them by orthology.
Class: Metabolism > Metabolism of other amino acids

## Glutathione biosynthesis, glutamate => glutathione (module M00118, complete in this genome)
1) L-Glutamate => gamma-L-Glutamyl-L-cysteine. ATP + L-Glutamate + L-Cysteine <=> ADP + Orthophosphate + gamma-L-Glutamyl-L-cysteine (R00894, EC 6.3.2.2). Catalysed by glutamate---cysteine ligase catalytic subunit: GCLC (128055723); glutamate---cysteine ligase regulatory subunit: GCLM (128045117).
2) gamma-L-Glutamyl-L-cysteine => Glutathione. ATP + gamma-L-Glutamyl-L-cysteine + Glycine <=> ADP + Orthophosphate + Glutathione (R00497, EC 6.3.2.3). Catalysed by glutathione synthase: GSS (128058907).

## Further reactions
  gamma-L-Glutamyl-L-cysteine => L-Cysteine + 5-Oxoproline. gamma-L-Glutamyl-L-cysteine <=> 5-Oxoproline + L-Cysteine (R02743, EC 4.3.2.9). Catalysed by gamma-glutamylcyclotransferase: GGCT (128047003).
  5-Oxoproline => L-Glutamate. ATP + 5-Oxoproline + 2 H2O <=> ADP + Orthophosphate + L-Glutamate (R00251, EC 3.5.2.9). Catalysed by 5-oxoprolinase (ATP-hydrolysing): OPLAH (128059252).
  NADPH + Glutathione disulfide => NADP+ + Glutathione. 2 Glutathione + NADP+ <=> Glutathione disulfide + NADPH + H+ (R00115, EC 1.8.1.7). Catalysed by glutathione reductase (NADPH): GSR (128068275).
  Glutathione => Glutathione disulfide. Hydrogen peroxide + 2 Glutathione <=> Glutathione disulfide + 2 H2O (R00274, EC 1.11.1.9). Catalysed by glutathione peroxidase: GPX7 (128045333), GPX1 (128047603), GPX3 (128050389), GPX2 (128054388), GPX6 (128055469), 128055470, GPX8 (128065954).
  Glutathione => Cys-Gly + L-Glutamate. Glutathione + H2O <=> Cys-Gly + L-Glutamate (R00494, EC 3.4.19.13). Catalysed by gamma-glutamyltranspeptidase / glutathione hydrolase: GGT7 (128058585), GGT6 (128065517); gamma-glutamyltranspeptidase / glutathione hydrolase / leukotriene-C4 hydrolase: GGT5 (128062169), 128062391.
  Cys-Gly => Glycine + L-Cysteine. Cys-Gly + H2O <=> L-Cysteine + Glycine (R00899, EC 3.4.11.1, 3.4.11.2). Catalysed by aminopeptidase N: ANPEP (128066621); cytosol aminopeptidase: LAP3 (128049664).
  Glutathione + L-Amino acid => (5-L-Glutamyl)-L-amino acid + Cys-Gly. Glutathione + L-Amino acid <=> Cys-Gly + (5-L-Glutamyl)-L-amino acid (R01262, EC 2.3.2.2). Catalysed by gamma-glutamyltranspeptidase / glutathione hydrolase: GGT7, GGT6; gamma-glutamyltranspeptidase / glutathione hydrolase / leukotriene-C4 hydrolase: GGT5, 128062391.
  (5-L-Glutamyl)-L-amino acid <=> 5-Oxoproline + L-Amino acid (R03749, EC 4.3.2.9). Catalysed by gamma-glutamylcyclotransferase: GGCT.
  Glutathione => Glutathione disulfide. Insulin + 2 Glutathione <=> Reduced insulin + Glutathione disulfide (R02824, EC 1.8.4.2). Catalysed by protein-disulfide reductase (glutathione): TXNDC12 (128044844).
  Glutathione => Glutathione disulfide. Lipid hydroperoxide + 2 Glutathione <=> Lipid + Glutathione disulfide + 2 H2O (R03167, EC 1.11.1.12). Catalysed by phospholipid-hydroperoxide glutathione peroxidase: GPX4 (128051158).
  RX + Glutathione => R-S-Glutathione. RX + Glutathione <=> Halide + R-S-Glutathione (R03522, EC 2.5.1.18). Catalysed by glutathione S-transferase: GSTM3 (128044340), 128044341, 128044343, 128044344, 128044345, MGST3 (128045034), MGST1 (128048004), 128054517, 128055399, 128055400, 128056191, 128056367, 128056368, 128062145, MGST2 (128062277), 128062350, 128062367, 128062415, 128067834, 128067836, GSTO2 (128067880); prostaglandin-H2 D-isomerase / glutathione transferase: HPGDS (128050041); glutathione S-transferase kappa 1: GSTK1 (128046687); glutathione S-transferase P: 128068782, GSTP1 (128068894); glutathione transferase: LANCL1 (128066882).
  R-S-Glutathione => R-S-Cysteinylglycine + L-Glutamate. R-S-Glutathione + H2O <=> R-S-Cysteinylglycine + L-Glutamate (R03916, EC 2.3.2.2). Catalysed by gamma-glutamyltranspeptidase / glutathione hydrolase: GGT7, GGT6; gamma-glutamyltranspeptidase / glutathione hydrolase / leukotriene-C4 hydrolase: GGT5, 128062391.
  R-S-Cysteinylglycine => S-Substituted L-cysteine + Glycine. R-S-Cysteinylglycine + H2O <=> S-Substituted L-cysteine + Glycine (R04951, EC 3.4.11.1, 3.4.11.2). Catalysed by aminopeptidase N: ANPEP; cytosol aminopeptidase: LAP3.
  S-Substituted L-cysteine + Acetyl-CoA => S-Substituted N-acetyl-L-cysteine. Acetyl-CoA + S-Substituted L-cysteine <=> CoA + S-Substituted N-acetyl-L-cysteine (R04950, EC 2.3.1.80). Catalysed by N-acetyltransferase 8: NAT8 (128056835).
  Glutathione => Glutathione disulfide. Protein dithiol + Glutathione disulfide <=> Protein disulfide + 2 Glutathione (R03915, EC 1.8.4.2). Catalysed by protein-disulfide reductase (glutathione): TXNDC12.
  Glutathione <=> Cys-Gly + 5-Oxoproline (R11861, EC 4.3.2.7). Catalysed by glutathione-specific gamma-glutamylcyclotransferase: CHAC1 (128054337), CHAC2 (128055124).
  Glutathione => Glutathione disulfide. 2 Glutathione + ROOH <=> Glutathione disulfide + H2O + ROH (R12578, EC 1.11.1.27). Catalysed by peroxiredoxin 6: PRDX6 (128061358).
  Spermidine => Spermine. S-Adenosylmethioninamine + Spermidine <=> 5'-Methylthioadenosine + Spermine (R02869, EC 2.5.1.22). Catalysed by spermine synthase: 128060526, SMS (128069929).
  Tryparedoxin => Tryparedoxin disulfide. 2'-Deoxyribonucleoside diphosphate + Tryparedoxin disulfide + H2O <=> Ribonucleoside diphosphate + Tryparedoxin (R08363, EC 1.17.4.1). Catalysed by ribonucleoside-diphosphate reductase subunit M1: RRM1 (128060059); ribonucleoside-diphosphate reductase subunit M2: RRM2 (128056496), RRM2B (128059400).
  Trypanothione => Trypanothione disulfide. 2'-Deoxyribonucleoside diphosphate + Trypanothione disulfide + H2O <=> Ribonucleoside diphosphate + Trypanothione (R08364, EC 1.17.4.1). Catalysed by ribonucleoside-diphosphate reductase subunit M1: RRM1; ribonucleoside-diphosphate reductase subunit M2: RRM2, RRM2B.
  NADP+ => NADPH. Isocitrate + NADP+ <=> 2-Oxoglutarate + CO2 + NADPH + H+ (R00267, EC 1.1.1.42). Catalysed by isocitrate dehydrogenase: IDH2 (128066389), IDH1 (128068843).
  NADP+ => NADPH. beta-D-Glucose 6-phosphate + NADP+ <=> D-Glucono-1,5-lactone 6-phosphate + NADPH + H+ (R02736, EC 1.1.1.363, 1.1.1.49). Catalysed by glucose-6-phosphate 1-dehydrogenase: G6PD (128069945).
  L-Ornithine => Putrescine. L-Ornithine <=> Putrescine + CO2 (R00670, EC 4.1.1.17). Catalysed by ornithine decarboxylase: 128044298, 128044532, 128052442, ODC1 (128055856), 128061340.
  Putrescine => Spermidine. S-Adenosylmethioninamine + Putrescine <=> 5'-Methylthioadenosine + Spermidine (R01920, EC 2.5.1.16). Catalysed by spermidine synthase: SRM (128061544).
  Cadaverine => Aminopropylcadaverine. S-Adenosylmethioninamine + Cadaverine <=> 5'-Methylthioadenosine + Aminopropylcadaverine (R08359, EC 2.5.1.16). Catalysed by spermidine synthase: SRM.

## Compounds on the reference map, across all species
NADPH; NADP+; Acetyl-CoA; L-Glutamate; Glycine; Glutathione; Ascorbate; L-Ornithine; L-Cysteine; Glutathione disulfide; Putrescine; L-Amino acid; Spermidine; gamma-L-Glutamyl-L-cysteine; Spermine; RX; Cys-Gly; Cadaverine; 5-Oxoproline; Trypanothione; R-S-Glutathione; Trypanothione disulfide; Bis-gamma-glutamylcystine; (5-L-Glutamyl)-L-amino acid; Dehydroascorbate; S-Substituted L-cysteine; S-Substituted N-acetyl-L-cysteine; R-S-Cysteinylglycine; Glutathionylspermidine; Glutathionylspermine; Bis(glutathionyl)spermine; Bis(glutathionyl)spermine disulfide; Aminopropylcadaverine; Glutathionylaminopropylcadaverine; Homotrypanothione; Homotrypanothione disulfide; Tryparedoxin; Tryparedoxin disulfide

## Modules complete in this genome
  Glutathione biosynthesis, glutamate => glutathione (M00118)

## Related pathways
  Arginine biosynthesis; Alanine, aspartate and glutamate metabolism; Cysteine and methionine metabolism; Taurine and hypotaurine metabolism
